Organism: Davidia involucrata
Source: MapMan bin assignment (PLAZA 5.0)

Genes assigned to this bin (3):
- Dinv38953
- Dinv08253
- Dinv04744

MapMan bin: Cytoskeleton organisation > microtubular network > alpha-beta-Tubulin heterodimer > component beta-Tubulin
Identifier: 20.1.1.2
Parent bin: Cytoskeleton organisation > microtubular network > alpha-beta-Tubulin heterodimer
